Pathway: Purine metabolism - Dyadobacter fanqingshengii
KEGG pathway dfq00230
Organism: Dyadobacter fanqingshengii (Prokaryotes > Bacteria > Bacteroidota > Dyadobacter)
Genes are placed on KEGG's reference pathway by orthology. The organism may not use every step.
Class: Metabolism > Nucleotide metabolism

De novo purine biosynthesis, PRPP + glutamine => IMP (module M00048, complete in this genome):
(1) 5-Phospho-alpha-D-ribose 1-diphosphate + L-Glutamine => 5-Phosphoribosylamine. 5-Phosphoribosylamine + Diphosphate + L-Glutamate <=> L-Glutamine + 5-Phospho-alpha-D-ribose 1-diphosphate + H2O (R01072, EC 2.4.2.14). Catalysed by amidophosphoribosyltransferase: NFI81_18220.
(2) 5-Phosphoribosylamine => 5'-Phosphoribosylglycinamide. ATP + 5-Phosphoribosylamine + Glycine <=> ADP + Orthophosphate + 5'-Phosphoribosylglycinamide (R04144, EC 6.3.4.13). Catalysed by phosphoribosylamine---glycine ligase: purD (NFI81_20700).
(3) 5'-Phosphoribosylglycinamide => 5'-Phosphoribosyl-N-formylglycinamide. 10-Formyltetrahydrofolate + 5'-Phosphoribosylglycinamide <=> Tetrahydrofolate + 5'-Phosphoribosyl-N-formylglycinamide (R04325, EC 2.1.2.2). Catalysed by phosphoribosylglycinamide formyltransferase 1: purN (NFI81_09675).
(4) 5'-Phosphoribosyl-N-formylglycinamide => 2-(Formamido)-N1-(5'-phosphoribosyl)acetamidine. ATP + 5'-Phosphoribosyl-N-formylglycinamide + L-Glutamine + H2O <=> ADP + Orthophosphate + 2-(Formamido)-N1-(5'-phosphoribosyl)acetamidine + L-Glutamate (R04463, EC 6.3.5.3). Catalysed by phosphoribosylformylglycinamidine synthase: purL (NFI81_01065).
(5) 2-(Formamido)-N1-(5'-phosphoribosyl)acetamidine => Aminoimidazole ribotide. ATP + 2-(Formamido)-N1-(5'-phosphoribosyl)acetamidine <=> ADP + Orthophosphate + Aminoimidazole ribotide (R04208, EC 6.3.3.1). Catalysed by phosphoribosylformylglycinamidine cyclo-ligase: NFI81_17550.
(6) Aminoimidazole ribotide => 5-Carboxyamino-1-(5-phospho-D-ribosyl)imidazole. ATP + Aminoimidazole ribotide + HCO3- <=> ADP + Orthophosphate + 5-Carboxyamino-1-(5-phospho-D-ribosyl)imidazole (R07404, EC 6.3.4.18). Catalysed by 5-(carboxyamino)imidazole ribonucleotide synthase: NFI81_26045.
(7) 5-Carboxyamino-1-(5-phospho-D-ribosyl)imidazole <=> 1-(5-Phospho-D-ribosyl)-5-amino-4-imidazolecarboxylate (R07405, EC 5.4.99.18). Catalysed by 5-(carboxyamino)imidazole ribonucleotide mutase: purE (NFI81_26040).
(8) 1-(5-Phospho-D-ribosyl)-5-amino-4-imidazolecarboxylate <=> 1-(5'-Phosphoribosyl)-5-amino-4-(N-succinocarboxamide)-imidazole. ATP + 1-(5-Phospho-D-ribosyl)-5-amino-4-imidazolecarboxylate + L-Aspartate <=> ADP + Orthophosphate + 1-(5'-Phosphoribosyl)-5-amino-4-(N-succinocarboxamide)-imidazole (R04591, EC 6.3.2.6). Catalysed by phosphoribosylaminoimidazole-succinocarboxamide synthase: NFI81_10170.
(9) 1-(5'-Phosphoribosyl)-5-amino-4-(N-succinocarboxamide)-imidazole <=> 1-(5'-Phosphoribosyl)-5-amino-4-imidazolecarboxamide. 1-(5'-Phosphoribosyl)-5-amino-4-(N-succinocarboxamide)-imidazole <=> Fumarate + 1-(5'-Phosphoribosyl)-5-amino-4-imidazolecarboxamide (R04559, EC 4.3.2.2). Catalysed by adenylosuccinate lyase: purB (NFI81_20515).
(10) 1-(5'-Phosphoribosyl)-5-amino-4-imidazolecarboxamide => 1-(5'-Phosphoribosyl)-5-formamido-4-imidazolecarboxamide. 10-Formyltetrahydrofolate + 1-(5'-Phosphoribosyl)-5-amino-4-imidazolecarboxamide <=> Tetrahydrofolate + 1-(5'-Phosphoribosyl)-5-formamido-4-imidazolecarboxamide (R04560, EC 2.1.2.3). Catalysed by phosphoribosylaminoimidazolecarboxamide formyltransferase / IMP cyclohydrolase: purH (NFI81_23245).
(11) 1-(5'-Phosphoribosyl)-5-formamido-4-imidazolecarboxamide <=> IMP. IMP + H2O <=> 1-(5'-Phosphoribosyl)-5-formamido-4-imidazolecarboxamide (R01127, EC 3.5.4.10). Catalysed by phosphoribosylaminoimidazolecarboxamide formyltransferase / IMP cyclohydrolase: purH.

Adenine ribonucleotide degradation, AMP => Urate (module M00958, complete in this genome):
(1) AMP => IMP. Reaction R00181. No gene is listed for this step.
(2) IMP => Inosine. IMP + H2O <=> Inosine + Orthophosphate (R01126, EC 3.1.3.5). Catalysed by 5'-nucleotidase: NFI81_06055; 5'/3'-nucleotidase: surE (NFI81_06940), surE (NFI81_07255).
(3) From the substrate of step 1: AMP => Adenosine. AMP + H2O <=> Adenosine + Orthophosphate (R00183, EC 3.1.3.5). Catalysed by 5'-nucleotidase: NFI81_06055; 5'/3'-nucleotidase: surE.
(4) Adenosine => Inosine. Adenosine + H2O <=> Inosine + Ammonia (R01560, EC 3.5.4.4). Catalysed by purine-nucleoside/S-methyl-5'-thioadenosine phosphorylase / adenosine deaminase: pgeF (NFI81_14360).
(5) Inosine <=> Hypoxanthine. Inosine + Orthophosphate <=> Hypoxanthine + alpha-D-Ribose 1-phosphate (R01863, EC 2.4.2.1). Catalysed by purine-nucleoside/S-methyl-5'-thioadenosine phosphorylase / adenosine deaminase: pgeF.
(6) Hypoxanthine => Xanthine. Hypoxanthine + NAD+ + H2O <=> Xanthine + NADH + H+ (R01768, EC 1.17.1.4). Catalysed by xanthine dehydrogenase YagR molybdenum-binding subunit: NFI81_02030, NFI81_03480, NFI81_10630, NFI81_11520; xanthine dehydrogenase YagS FAD-binding subunit: NFI81_02035, NFI81_03475, NFI81_10625; xanthine dehydrogenase YagT iron-sulfur-binding subunit: NFI81_02040, NFI81_03470, NFI81_10620.
(7) Xanthine => Urate. Xanthine + NAD+ + H2O <=> Urate + NADH + H+ (R02103, EC 1.17.1.4). Catalysed by xanthine dehydrogenase YagR molybdenum-binding subunit: NFI81_02030, NFI81_03480, NFI81_10630, NFI81_11520; xanthine dehydrogenase YagS FAD-binding subunit: NFI81_02035, NFI81_03475, NFI81_10625; xanthine dehydrogenase YagT iron-sulfur-binding subunit: NFI81_02040, NFI81_03470, NFI81_10620.

Guanine ribonucleotide biosynthesis, IMP => GDP,GTP (module M00050, complete in this genome):
(1) IMP => Xanthosine 5'-phosphate. IMP + NAD+ + H2O <=> Xanthosine 5'-phosphate + NADH + H+ (R01130, EC 1.1.1.205). Catalysed by IMP dehydrogenase: guaB (NFI81_16095).
(2) Xanthosine 5'-phosphate => GMP. ATP + Xanthosine 5'-phosphate + Ammonia <=> AMP + Diphosphate + GMP (R01230, EC 6.3.5.2). Catalysed by GMP synthase (glutamine-hydrolysing): guaA (NFI81_24995). Alternatively: ATP + Xanthosine 5'-phosphate + L-Glutamine + H2O <=> AMP + Diphosphate + GMP + L-Glutamate (R01231, EC 6.3.5.2). Catalysed by GMP synthase (glutamine-hydrolysing): guaA.
(3) GMP <=> GDP. ATP + GMP <=> ADP + GDP (R00332, EC 2.7.4.8). Catalysed by guanylate kinase: gmk (NFI81_19530).
(4) GDP <=> GTP. ATP + GDP <=> ADP + GTP (R00330, EC 2.7.4.6). Catalysed by nucleoside-diphosphate kinase: NFI81_16405.

Adenine ribonucleotide biosynthesis, IMP => ADP,ATP (module M00049, complete in this genome):
(1) IMP => N6-(1,2-Dicarboxyethyl)-AMP. GTP + IMP + L-Aspartate <=> GDP + Orthophosphate + N6-(1,2-Dicarboxyethyl)-AMP (R01135, EC 6.3.4.4). Catalysed by adenylosuccinate synthase: NFI81_15445.
(2) N6-(1,2-Dicarboxyethyl)-AMP => AMP. N6-(1,2-Dicarboxyethyl)-AMP <=> Fumarate + AMP (R01083, EC 4.3.2.2). Catalysed by adenylosuccinate lyase: purB.
(3) AMP <=> ADP. ATP + AMP <=> 2 ADP (R00127, EC 2.7.4.3). Catalysed by adenylate kinase: NFI81_18010.
(4) ADP <=> ATP. ATP + NDP <=> ADP + Nucleoside triphosphate (R00331, EC 2.7.4.6). Catalysed by nucleoside-diphosphate kinase: NFI81_16405.

Deoxyribonucleotide biosynthesis, ADP/GDP/CDP/UDP => dATP/dGTP/dCTP/dUTP (module M00053, complete in this genome):
(1) ADP => dADP. dADP + Thioredoxin disulfide + H2O <=> Thioredoxin + ADP (R02017, EC 1.17.4.1). Catalysed by ribonucleoside-diphosphate reductase alpha chain: NFI81_20510, NFI81_22335; ribonucleoside-diphosphate reductase beta chain: NFI81_22240.
(2) dADP <=> dATP. ATP + dADP <=> ADP + dATP (R01137, EC 2.7.4.6). Catalysed by nucleoside-diphosphate kinase: NFI81_16405.
(3) New starting compound: GDP => dGDP. dGDP + Thioredoxin disulfide + H2O <=> GDP + Thioredoxin (R02019, EC 1.17.4.1). Catalysed by ribonucleoside-diphosphate reductase alpha chain: NFI81_20510, NFI81_22335; ribonucleoside-diphosphate reductase beta chain: NFI81_22240.
(4) dGDP <=> dGTP. ATP + dGDP <=> ADP + dGTP (R01857, EC 2.7.4.6). Catalysed by nucleoside-diphosphate kinase: NFI81_16405.
(5) New starting compound: CDP => dCDP. dCDP + Thioredoxin disulfide + H2O <=> Thioredoxin + CDP (R02024, EC 1.17.4.1). Catalysed by ribonucleoside-diphosphate reductase alpha chain: NFI81_20510, NFI81_22335; ribonucleoside-diphosphate reductase beta chain: NFI81_22240.
(6) dCDP => dCTP. ATP + dCDP <=> ADP + dCTP (R02326, EC 2.7.4.6). Catalysed by nucleoside-diphosphate kinase: NFI81_16405.
(7) New starting compound: UDP => dUDP. dUDP + Thioredoxin disulfide + H2O <=> Thioredoxin + UDP (R02018, EC 1.17.4.1). Catalysed by ribonucleoside-diphosphate reductase alpha chain: NFI81_20510, NFI81_22335; ribonucleoside-diphosphate reductase beta chain: NFI81_22240.
(8) dUDP => dUTP. ATP + dUDP <=> ADP + dUTP (R02331, EC 2.7.4.6). Catalysed by nucleoside-diphosphate kinase: NFI81_16405.

Guanine ribonucleotide degradation, GMP => Urate (module M00959, partly present):
(1) GMP => Guanosine. GMP + H2O <=> Guanosine + Orthophosphate (R01227, EC 3.1.3.5). Catalysed by 5'-nucleotidase: NFI81_06055; 5'/3'-nucleotidase: surE.
(2) Guanosine <=> Guanine. Guanosine + Orthophosphate <=> Guanine + alpha-D-Ribose 1-phosphate (R02147, EC 2.4.2.1). Catalysed by purine-nucleoside/S-methyl-5'-thioadenosine phosphorylase / adenosine deaminase: pgeF.
(3) Guanine => Xanthine. Reaction R01676. No gene is listed for this step.
(4) Xanthine => Urate. Reaction R02103 (NFI81_02030, NFI81_03480, NFI81_10630, NFI81_11520, NFI81_02035, NFI81_03475, NFI81_10625, NFI81_02040, NFI81_03470, NFI81_10620), as in step 7 of module M00958.

Further reactions:
  D-Ribose 5-phosphate => 5-Phospho-alpha-D-ribose 1-diphosphate. ATP + D-Ribose 5-phosphate <=> AMP + 5-Phospho-alpha-D-ribose 1-diphosphate (R01049, EC 2.7.6.1). Catalysed by ribose-phosphate pyrophosphokinase: NFI81_07180.
  AMP => Adenine. AMP + H2O <=> Adenine + D-Ribose 5-phosphate (R00182, EC 3.2.2.4). Catalysed by AMP nucleosidase: NFI81_09390.
  Adenine => Hypoxanthine. Adenine + H2O <=> Hypoxanthine + Ammonia (R01244, EC 3.5.4.2). Catalysed by adenine deaminase: ade (NFI81_25900).
  Hypoxanthine => IMP. IMP + Diphosphate <=> Hypoxanthine + 5-Phospho-alpha-D-ribose 1-diphosphate (R01132, EC 2.4.2.8). Catalysed by hypoxanthine phosphoribosyltransferase: hpt (NFI81_19945).
  Deoxyadenosine => dAMP. ATP + Deoxyadenosine <=> ADP + dAMP (R02089, EC 2.7.1.76). Catalysed by deoxyadenosine/deoxycytidine kinase: NFI81_06925.
  dAMP <=> dADP. ATP + dAMP <=> ADP + dADP (R01547, EC 2.7.4.3). Catalysed by adenylate kinase: NFI81_18010.
  dAMP <=> Deoxyadenosine. dAMP + H2O <=> Deoxyadenosine + Orthophosphate (R02088, EC 3.1.3.5). Catalysed by 5'-nucleotidase: NFI81_06055; 5'/3'-nucleotidase: surE.
  Adenosine <=> Adenine. Adenosine + Orthophosphate <=> Adenine + alpha-D-Ribose 1-phosphate (R01561, EC 2.4.2.1). Catalysed by purine-nucleoside/S-methyl-5'-thioadenosine phosphorylase / adenosine deaminase: pgeF.
  Xanthine => Xanthosine 5'-phosphate. Xanthosine 5'-phosphate + Diphosphate <=> Xanthine + 5-Phospho-alpha-D-ribose 1-diphosphate (R02142, EC 2.4.2.8). Catalysed by hypoxanthine phosphoribosyltransferase: hpt.
  Xanthosine 5'-phosphate => Xanthosine. Xanthosine 5'-phosphate + H2O <=> Xanthosine + Orthophosphate (R02719, EC 3.1.3.5). Catalysed by 5'-nucleotidase: NFI81_06055; 5'/3'-nucleotidase: surE.
  ATP => 3',5'-Cyclic AMP. ATP <=> 3',5'-Cyclic AMP + Diphosphate (R00089, EC 4.6.1.1). Catalysed by adenylate cyclase: NFI81_03010.
  Guanine => GMP. GMP + Diphosphate <=> Guanine + 5-Phospho-alpha-D-ribose 1-diphosphate (R01229, EC 2.4.2.8). Catalysed by hypoxanthine phosphoribosyltransferase: hpt.
  dGTP => dGMP. dGTP + H2O <=> dGMP + Diphosphate (R01855, EC 3.6.1.-). Catalysed by XTP/dITP diphosphohydrolase: NFI81_16420.
  dGMP <=> Deoxyguanosine. dGMP + H2O <=> Deoxyguanosine + Orthophosphate (R01968, EC 3.1.3.5). Catalysed by 5'-nucleotidase: NFI81_06055; 5'/3'-nucleotidase: surE.
  dGMP <=> dGDP. ATP + dGMP <=> ADP + dGDP (R02090, EC 2.7.4.8). Catalysed by guanylate kinase: gmk.
  N6-Succino-2-amino-2'-deoxyadenylate => dZMP. N6-Succino-2-amino-2'-deoxyadenylate <=> dZMP + Fumarate (R12851, EC 4.3.2.2). Catalysed by adenylosuccinate lyase: purB.
  dZMP => dZDP. dZMP + ATP <=> dZDP + ADP (R12852, EC 2.7.4.8). Catalysed by guanylate kinase: gmk.
  dZDP => dZTP. dZDP + ATP <=> dZTP + ADP (R12853, EC 2.7.4.6). Catalysed by nucleoside-diphosphate kinase: NFI81_16405.
  dGTP => Deoxyguanosine. dGTP + H2O <=> Deoxyguanosine + Triphosphate (R01856, EC 3.1.5.1). Catalysed by dGTPase: NFI81_22070.
  GTP => Guanosine 3'-diphosphate 5'-triphosphate. ATP + GTP <=> AMP + Guanosine 3'-diphosphate 5'-triphosphate (R00429, EC 2.7.6.5). Catalysed by GTP diphosphokinase / guanosine-3',5'-bis(diphosphate) 3'-diphosphatase: NFI81_15455.
  Guanosine 3'-diphosphate 5'-triphosphate <=> Guanosine 3',5'-bis(diphosphate). Guanosine 3'-diphosphate 5'-triphosphate + H2O <=> Guanosine 3',5'-bis(diphosphate) + Orthophosphate (R03409, EC 3.6.1.11, 3.6.1.40). Catalysed by exopolyphosphatase / guanosine-5'-triphosphate,3'-diphosphate pyrophosphatase: NFI81_24470, NFI81_19020.
  Guanosine 3',5'-bis(diphosphate) <=> GDP. Guanosine 3',5'-bis(diphosphate) + H2O <=> GDP + Diphosphate (R00336, EC 3.1.7.2). Catalysed by GTP diphosphokinase / guanosine-3',5'-bis(diphosphate) 3'-diphosphatase: NFI81_15455.
  GTP => 3',5'-Cyclic GMP. GTP <=> 3',5'-Cyclic GMP + Diphosphate (R00434, EC 4.6.1.1). Catalysed by adenylate cyclase: NFI81_03010.
  IDP <=> ITP. ATP + IDP <=> ADP + ITP (R00722, EC 2.7.4.6). Catalysed by nucleoside-diphosphate kinase: NFI81_16405.
  ITP => IMP. ITP + H2O <=> IMP + Diphosphate (R00720, EC 3.6.1.66). Catalysed by XTP/dITP diphosphohydrolase: NFI81_16420.
  alpha-D-Ribose 1-phosphate <=> D-Ribose 5-phosphate (R01057, EC 5.4.2.2). Catalysed by phosphoglucomutase: NFI81_13685.
  XTP => Xanthosine 5'-phosphate. XTP + H2O <=> Xanthosine 5'-phosphate + Diphosphate (R02720, EC 3.6.1.66). Catalysed by XTP/dITP diphosphohydrolase: NFI81_16420.
  dIDP <=> dITP. ATP + dIDP <=> ADP + dITP (R03530, EC 2.7.4.6). Catalysed by nucleoside-diphosphate kinase: NFI81_16405.
  dITP => 2'-Deoxyinosine 5'-phosphate. dITP + H2O <=> 2'-Deoxyinosine 5'-phosphate + Diphosphate (R03531, EC 3.6.1.66). Catalysed by XTP/dITP diphosphohydrolase: NFI81_16420.
  3'-AMP => Adenosine. 3'-AMP + H2O <=> Adenosine + Orthophosphate (R01562, EC 3.1.3.6). Catalysed by 5'/3'-nucleotidase: surE.
  Guanosine 3'-phosphate => Guanosine. Guanosine 3'-phosphate + H2O <=> Guanosine + Orthophosphate (R02148, EC 3.1.3.6). Catalysed by 5'/3'-nucleotidase: surE.
  Sulfate => Adenylyl sulfate. ATP + Sulfate <=> Diphosphate + Adenylyl sulfate (R00529, EC 2.7.7.4). Catalysed by sulfate adenylyltransferase subunit 1: NFI81_25410; sulfate adenylyltransferase subunit 2: cysD (NFI81_25415).

Modules complete in this genome:
  De novo purine biosynthesis, PRPP + glutamine => IMP (M00048)
  Adenine ribonucleotide biosynthesis, IMP => ADP,ATP (M00049)
  Guanine ribonucleotide biosynthesis, IMP => GDP,GTP (M00050)
  Deoxyribonucleotide biosynthesis, ADP/GDP/CDP/UDP => dATP/dGTP/dCTP/dUTP (M00053)
  PRPP biosynthesis, ribose-5P => PRPP (M00005)
  Adenine ribonucleotide degradation, AMP => Urate (M00958)
